Pathway: Riboflavin metabolism - Jatrophihabitans cynanchi
KEGG pathway jcy00740
Organism: Jatrophihabitans cynanchi (Prokaryotes > Bacteria > Actinomycetota > Jatrophihabitans)
Genes are placed on KEGG's reference pathway by orthology. The organism may not use every step.
Only part of this genome's gene assignments is listed here.
Class: Metabolism > Metabolism of cofactors and vitamins

[Riboflavin biosynthesis, plants and bacteria, GTP => riboflavin/FMN/FAD (module M00125, partly present)]
Step 1: GTP => 2,5-Diamino-6-(5-phospho-D-ribosylamino)pyrimidin-4(3H)-one. GTP + 4 H2O <=> Formate + 2,5-Diamino-6-(5-phospho-D-ribosylamino)pyrimidin-4(3H)-one + 2 Orthophosphate (R00425, EC 3.5.4.25). Catalysed by 3,4-dihydroxy 2-butanone 4-phosphate synthase / GTP cyclohydrolase II: M6B22_20845.
Step 2: 2,5-Diamino-6-(5-phospho-D-ribosylamino)pyrimidin-4(3H)-one => 5-Amino-6-(5'-phosphoribosylamino)uracil. 2,5-Diamino-6-(5-phospho-D-ribosylamino)pyrimidin-4(3H)-one + H2O <=> 5-Amino-6-(5'-phosphoribosylamino)uracil + Ammonia (R03459, EC 3.5.4.26). Catalysed by diaminohydroxyphosphoribosylaminopyrimidine deaminase / 5-amino-6-(5-phosphoribosylamino)uracil reductase: ribD (M6B22_20835).
Step 3: 5-Amino-6-(5'-phosphoribosylamino)uracil => 5-Amino-6-(5'-phospho-D-ribitylamino)uracil. 5-Amino-6-(5'-phospho-D-ribitylamino)uracil + NADP+ <=> 5-Amino-6-(5'-phosphoribosylamino)uracil + NADPH + H+ (R03458, EC 1.1.1.193). Catalysed by diaminohydroxyphosphoribosylaminopyrimidine deaminase / 5-amino-6-(5-phosphoribosylamino)uracil reductase: ribD.
Step 4: 5-Amino-6-(5'-phospho-D-ribitylamino)uracil => 5-Amino-6-(1-D-ribitylamino)uracil. Reaction R07280.
Step 5: New starting compound: D-Ribulose 5-phosphate => L-3,4-Dihydroxybutan-2-one 4-phosphate. D-Ribulose 5-phosphate <=> L-3,4-Dihydroxybutan-2-one 4-phosphate + Formate (R07281, EC 4.1.99.12). Catalysed by 3,4-dihydroxy 2-butanone 4-phosphate synthase / GTP cyclohydrolase II: M6B22_20845.
Step 6: 5-Amino-6-(1-D-ribitylamino)uracil + L-3,4-Dihydroxybutan-2-one 4-phosphate => 6,7-Dimethyl-8-(D-ribityl)lumazine. 5-Amino-6-(1-D-ribitylamino)uracil + L-3,4-Dihydroxybutan-2-one 4-phosphate <=> 6,7-Dimethyl-8-(D-ribityl)lumazine + 2 H2O + Orthophosphate (R04457, EC 2.5.1.78). Catalysed by 6,7-dimethyl-8-ribityllumazine synthase: ribH (M6B22_20850).
Step 7: 6,7-Dimethyl-8-(D-ribityl)lumazine => Riboflavin. 2 6,7-Dimethyl-8-(D-ribityl)lumazine <=> Riboflavin + 5-Amino-6-(1-D-ribitylamino)uracil (R00066, EC 2.5.1.9). Catalysed by riboflavin synthase: M6B22_20840.
Step 8: Riboflavin => FMN. ATP + Riboflavin <=> ADP + FMN (R00549, EC 2.7.1.26). Catalysed by riboflavin kinase / FMN adenylyltransferase: M6B22_01765.
Step 9: FMN => FAD. ATP + FMN <=> Diphosphate + FAD (R00161, EC 2.7.7.2). Catalysed by riboflavin kinase / FMN adenylyltransferase: M6B22_01765.

[Further reactions]
* Dimethylallyl phosphate + Reduced FMN => Prenylated FMNH2. Dimethylallyl phosphate + Reduced FMN <=> Prenylated FMNH2 + Orthophosphate (R11225, EC 2.5.1.129). Catalysed by flavin prenyltransferase: M6B22_13675, M6B22_19415.
* FMN => Reduced FMN. Reduced FMN + NADP+ <=> FMN + NADPH + H+ (R05706, EC 1.5.1.38). Catalysed by FMN reductase: M6B22_04635.
